Nucleotide metabolism > purines > catabolism > 5'-nucleotidase
Brachypodium distachyon, MapMan bin assignment (PLAZA 5.0)

Identifier: 6.1.5.1
Parent bin: Nucleotide metabolism > purines > catabolism

Genes assigned to this bin (1):
- LOC100836904 (cytosolic purine 5'-nucleotidase)
